Glycerophospholipid metabolism in Gimesia panareensis

Class: Membrane lipid metabolism. Proteins placed by automatic annotation (unreviewed entries).

Member: glycerol-3-phosphate dehydrogenase [NAD(P)(+)] (EC 1.1.1.94); glycerol-3-phosphate dehydrogenase (NAD(+)) (EC 1.1.1.8). Genes: gpsA (Enr10x_42820, A0A517QBC5)
  sn-glycerol 3-phosphate + NAD(+) = dihydroxyacetone phosphate + NADH + H(+) [RHEA:11092]
  sn-glycerol 3-phosphate + NADP(+) = dihydroxyacetone phosphate + NADPH + H(+) [RHEA:11096]
